One subsystem of AGORA2 Bacteroides intestinalis 341 DSM 17393, a genome-scale metabolic model of Bacteroides intestinalis 341 DSM 17393, version 2.01: 5 reactions and 45 genes.

reaction | equation | compartment | EC | gene rule | PMID
b-galactosidase | H2O + Lactose => D-Galactose + D-glucose | cytosol | 3.2.1.23 | 471870.8.peg.1009 or 471870.8.peg.1016 or 471870.8.peg.1108 or 471870.8.peg.1163 or 471870.8.peg.1246 or 471870.8.peg.1353 or 471870.8.peg.1467 or (471870.8.peg.1470 and 471870.8.peg.1472) or 471870.8.peg.1618 or 471870.8.peg.221 or 471870.8.peg.2242 or 471870.8.peg.2596 or 471870.8.peg.2682 or 471870.8.peg.2839 or 471870.8.peg.2864 or 471870.8.peg.2975 or 471870.8.peg.303 or 471870.8.peg.323 or 471870.8.peg.350 or 471870.8.peg.3973 or 471870.8.peg.4049 or 471870.8.peg.4059 or (471870.8.peg.4115 and 471870.8.peg.4116) or 471870.8.peg.4499 or 471870.8.peg.4502 or 471870.8.peg.4510 or 471870.8.peg.4542 or 471870.8.peg.4574 or (471870.8.peg.502 and 471870.8.peg.901) or 471870.8.peg.539 or 471870.8.peg.788 or 471870.8.peg.799 or 471870.8.peg.829 or 471870.8.peg.853 or 471870.8.peg.865 | -
Galactokinase | ATP + D-Galactose => ADP + D-galactopyranose 1-phosphate + H+ | cytosol | 2.7.1.6 | 471870.8.peg.2615 | -
UDPglucose-Hexose-1-Phosphate Uridylyltransferase | D-galactopyranose 1-phosphate + UDPglucose <=> D-Glucose 1-phosphate + UDP-D-galactose(2-) | cytosol | 2.7.7.12 | - | -
UTP-Glucose-1-Phosphate Uridylyltransferase | D-Glucose 1-phosphate + H+ + UTP <=> Diphosphate + UDPglucose | cytosol | 2.7.7.9 | - | -
UDPglucose 4-Epimerase | UDPglucose <=> UDP-D-galactose(2-) | cytosol | 5.1.3.2 | 471870.8.peg.2172 or 471870.8.peg.2372 or 471870.8.peg.2503 or 471870.8.peg.2515 or (471870.8.peg.2897 and 471870.8.peg.2900) | -

Genes: 471870.8.peg.2615, 471870.8.peg.1009, 471870.8.peg.1016, 471870.8.peg.1108, 471870.8.peg.1163, 471870.8.peg.1246, 471870.8.peg.1353, 471870.8.peg.1467, 471870.8.peg.1470, 471870.8.peg.1472, 471870.8.peg.1618, 471870.8.peg.221, 471870.8.peg.2242, 471870.8.peg.2596, 471870.8.peg.2682, 471870.8.peg.2839, 471870.8.peg.2864, 471870.8.peg.2975, 471870.8.peg.303, 471870.8.peg.323, 471870.8.peg.350, 471870.8.peg.3973, 471870.8.peg.4049, 471870.8.peg.4059, 471870.8.peg.4115, 471870.8.peg.4116, 471870.8.peg.4499, 471870.8.peg.4502, 471870.8.peg.4510, 471870.8.peg.4542, 471870.8.peg.4574, 471870.8.peg.502, 471870.8.peg.901, 471870.8.peg.539, 471870.8.peg.788, 471870.8.peg.799, 471870.8.peg.829, 471870.8.peg.853, 471870.8.peg.865, 471870.8.peg.2172, 471870.8.peg.2372, 471870.8.peg.2503, 471870.8.peg.2515, 471870.8.peg.2897, 471870.8.peg.2900

Subsystem: Galactose metabolism